KBase model GCF_001188915.1: Citric Acid Cycle
Organism: Staphylococcus schleiferi
3 reactions and 5 genes.
The model file names no subsystems; reactions are grouped by the subsystem or pathway that their identifiers have in BiGG, VMH, KEGG or MetaCyc, so a group may be only a fragment of its pathway.

1. fumarate reductase (rxn08528_c0), EC 1.3.99.1
   Fumarate + 2-Demethylmenaquinol 8 ⇌ Succinate + 2-Demethylmenaquinone 8  (cytosol)
   Genes: RN70_RS08510 or RN70_RS08515 or (RN70_RS08505 and RN70_RS08510)

2. fumarate reductase (rxn08527_c0), EC 1.3.99.1
   Fumarate + Menaquinol 8 ⇌ Succinate + Menaquinone 8  (cytosol)
   Genes: RN70_RS08510 or RN70_RS08515 or (RN70_RS08505 and RN70_RS08510)

3. Malate dehydrogenase (menaquinone 8 as acceptor) (rxn08901_c0), EC 1.1.99.16
   L-Malate + Menaquinone 8 → Oxaloacetate + Menaquinol 8  (cytosol)
   Genes: RN70_RS01535 and RN70_RS02670

Genes: RN70_RS08510, RN70_RS08515, RN70_RS08505, RN70_RS01535, RN70_RS02670